# Chloroalkane and chloroalkene degradation - Burkholderia sp. YI23
KEGG pathway byi00625
Organism: Burkholderia sp. YI23 (Prokaryotes > Bacteria > Betaproteobacteria > Burkholderia)
Genes are placed on KEGG's reference pathway by orthology. The organism may not use every step.
Class: Metabolism > Xenobiotics biodegradation and metabolism

Reactions
  Formaldehyde => Formate. Formaldehyde + NAD+ + H2O <=> Formate + NADH + H+ (R00604, EC 1.2.1.46). Catalysed by glutathione-independent formaldehyde dehydrogenase: BYI23_B012620, BYI23_B014630.
  2-Chloroethanol => Chloroacetaldehyde. 2-Chloroethanol + 2 Ferricytochrome c <=> Chloroacetaldehyde + 2 Ferrocytochrome c + 2 H+ (R05285, EC 1.1.2.8). Catalysed by alcohol dehydrogenase (cytochrome c): BYI23_D007680, BYI23_B010140.
  Chloroacetaldehyde => Chloroacetic acid. Chloroacetaldehyde + NAD+ + H2O <=> Chloroacetic acid + NADH + H+ (R05286, EC 1.2.1.3). Catalysed by aldehyde dehydrogenase (NAD+): BYI23_B010500, BYI23_A020160, BYI23_C009740, BYI23_C012780, BYI23_C009260, BYI23_C012180, BYI23_C010710, BYI23_D005810, badh (BYI23_B006120), BYI23_E003810.
  Chloroacetic acid => Glycolate. Chloroacetic acid + H2O <=> Glycolate + Hydrochloric acid (R05287, EC 3.8.1.2, 3.8.1.3). Catalysed by 2-haloacid dehalogenase: BYI23_A010250, BYI23_D007210, BYI23_A023270, BYI23_C009250, BYI23_C013070, BYI23_C012870; haloacetate dehalogenase: BYI23_C005070, BYI23_A000720.
  trans-3-Chloro-2-propene-1-ol => trans-3-Chloroallyl aldehyde. trans-3-Chloro-2-propene-1-ol + NAD+ <=> trans-3-Chloroallyl aldehyde + NADH + H+ (R05233, EC 1.1.1.1). Catalysed by S-(hydroxymethyl)glutathione dehydrogenase / alcohol dehydrogenase: BYI23_A004960, BYI23_C000340, BYI23_C000650; alcohol dehydrogenase, propanol-preferring: BYI23_B006770.
  trans-3-Chloroallyl aldehyde => trans-3-Chloroacrylic acid. trans-3-Chloroallyl aldehyde + H2O <=> trans-3-Chloroacrylic acid + 2 H+ (R05237, EC 1.2.1.3). Catalysed by aldehyde dehydrogenase (NAD+): BYI23_B010500, BYI23_A020160, BYI23_C009740, BYI23_C012780, BYI23_C009260, BYI23_C012180, BYI23_C010710, BYI23_D005810, badh, BYI23_E003810.
  cis-3-Chloro-2-propene-1-ol => cis-3-Chloroallyl aldehyde. cis-3-Chloro-2-propene-1-ol + NAD+ <=> cis-3-Chloroallyl aldehyde + NADH + H+ (R05234, EC 1.1.1.1). Catalysed by S-(hydroxymethyl)glutathione dehydrogenase / alcohol dehydrogenase: BYI23_A004960, BYI23_C000340, BYI23_C000650; alcohol dehydrogenase, propanol-preferring: BYI23_B006770.
  cis-3-Chloroallyl aldehyde => cis-3-Chloroacrylic acid. cis-3-Chloroallyl aldehyde + H2O <=> cis-3-Chloroacrylic acid + 2 H+ (R05238, EC 1.2.1.3). Catalysed by aldehyde dehydrogenase (NAD+): BYI23_B010500, BYI23_A020160, BYI23_C009740, BYI23_C012780, BYI23_C009260, BYI23_C012180, BYI23_C010710, BYI23_D005810, badh, BYI23_E003810.
